Organism: Ostreococcus lucimarinus
Source: OlucimarinusCyc enzyme list, placed on PMN pathways by enzyme name (computationally predicted pathway/genome database)

Reaction steps:
1. pyruvate + L-glutamate <=> L-alanine + 2-oxoglutarate (EC 2.6.1.2)
   no enzyme is linked to this step in the database
   follows step 3
2. L-alanine => L-alanine [out]
   no enzyme is linked to this step in the database
3. 2-oxoglutarate + L-alanine <=> L-glutamate + pyruvate (EC 2.6.1.2)
   no enzyme is linked to this step in the database
   follows step 1
4. pyruvate + phosphate + ATP <=> H+ + phosphoenolpyruvate + AMP + diphosphate (EC 2.7.9.1)
   enzyme: pyruvate phosphate dikinase, encoded by FGENESH1_PG.C_CHR_9000267, EUGENE.0200010043
5. phosphoenolpyruvate => phosphoenolpyruvate [out]
   no enzyme is linked to this step in the database
6. phosphoenolpyruvate + hydrogen carbonate => phosphate + oxaloacetate (EC 4.1.1.31)
   enzyme: phosphoenolpyruvate carboxylase, encoded by GENEWISE_EXT.C_CHR_120143
   follows step 4
7. oxaloacetate + L-glutamate <=> L-aspartate + 2-oxoglutarate (EC 2.6.1.1)
   enzyme: aspartate transaminase, encoded by OST_15_003_023, EUGENE.0500010134, FGENESH1_PM.C_CHR_110038
   follows step 9
8. L-aspartate => L-aspartate [out]
   no enzyme is linked to this step in the database
9. L-aspartate + 2-oxoglutarate <=> L-glutamate + oxaloacetate (EC 2.6.1.1)
   no enzyme is linked to this step in the database
   follows step 7
10. H+ + NADPH + oxaloacetate <=> (S)-malate + NADP+ (EC 1.1.1.82)
   enzyme: malate dehydrogenase (NADP), encoded by EUGENE.0100010014, FGENESH1_PM.C_CHR_4000073, EUGENE.2000010205, E_GWEUK.8.201.1, E_GWEUK.6.124.1, EUGENE.0700010105, GWEUK.2.526.1, E_GWEUK.12.345.1
   follows step 6
11. (S)-malate => (S)-malate [out]
   no enzyme is linked to this step in the database
12. (S)-malate + NADP+ => pyruvate + CO2 + NADPH (EC 1.1.1.40)
   enzyme: malate dehydrogenase, encoded by EUGENE.0800010001, FGENESH1_PM.C_CHR_3000002, EUGENE.0100010014, FGENESH1_PM.C_CHR_4000073, EUGENE.1200010264, EUGENE.2000010205, E_GWEUK.6.124.1, EUGENE.0700010105, OST_06_001_014, FGENESH1_PG.C_CHR_60162, GWEUK.2.526.1, E_GWEUK.12.345.1
   follows step 10
13. oxaloacetate + ATP <=> CO2 + phosphoenolpyruvate + ADP (EC 4.1.1.49)
   no enzyme is linked to this step in the database
   follows step 9, 6
14. CO2 + H2O <=> hydrogen carbonate + H+ (EC 4.2.1.1)
   enzyme: carbonic anhydrase, encoded by GWEUK.1.700.1
   follows step 12

Genes (20): FGENESH1_PG.C_CHR_9000267, EUGENE.0200010043, GENEWISE_EXT.C_CHR_120143, OST_15_003_023, EUGENE.0500010134, FGENESH1_PM.C_CHR_110038, EUGENE.0100010014, FGENESH1_PM.C_CHR_4000073, EUGENE.2000010205, E_GWEUK.8.201.1, E_GWEUK.6.124.1, EUGENE.0700010105, GWEUK.2.526.1, E_GWEUK.12.345.1, EUGENE.0800010001, FGENESH1_PM.C_CHR_3000002, EUGENE.1200010264, OST_06_001_014, FGENESH1_PG.C_CHR_60162, GWEUK.1.700.1

This is the pathway C4 photosynthetic carbon assimilation cycle, PEPCK type

Identifier: PWY-7117
Synonyms: C4 photosynthesis, PEPCK type
Pathway class: Photosynthesis
Expected taxonomic range: Magnoliopsida; Poaceae
Expected taxonomic range: Poaceae
References: PMID 17337522, 8215437, 20188622

Summary (from the reference record of this pathway):
RUBISCO (ribulose bisphosphate carboxylase/oxygenase) has both carboxylase (photosynthetic CO2 fixation) and oxygenase (photorespiration) activities. The carboxylase activity requires high CO2/O2 ratio to fix CO2, whereas the oxygenase activity acts at a decreased CO2/O2 ratio. At the time when RUBISCO first evolved, atmospheric CO2 concentration was very high and favored its carboxylase activity. However, later in evolution, atmospheric O2 began to rise and RUBISCO's oxygenase activity increased while carboxylase activity decreased. At current CO2 levels, photorespiration can reduce photosynthesis by more than 40%. C4 plants have evolved to respond to lowered CO2 level. The C4 photosynthetic carbon assimilation cycle depends on a specific Kranz anatomy to transport CO2 from the mesophyll cells to bundle sheath cells via C4 acids. Once inside the bundle sheath cells, CO2 is released from the C4 acids and thus generates a much higher concentration of CO2 to achieve a suppression of photorespiration and maximization of photosynthesis. There are at least three variations of the C4 photosynthetic carbon assimilation cycle in plants, namely the NADP-ME, NAD-ME, or PEPCK type. The major difference between the NADP- and NAD-ME types is the cosubstrate (NADP v.s. NAD) used by the malic enzyme that releases CO2 from malate. The PEPCK type employs a phosphoenolpyruvate carboxykinase to release CO2 from the C4 acid oxaloacetate (OAA). Depicted here is the PEPCK (phosphoenolpyruvate carboxykinase) variant. Note that the pathway spans two cell types, mesophyll and bundle sheath. The initial CO2 fixation occurs in the mesophyll cells in the form of OAA which is subsequently converted to aspartate. Aspartate enters the bundle sheath cells and is converted to back to OAA. Inside the bundle sheathe cells CO2 is released from OAA by PEPCK. Pyruvate reenters the mesophyll cells and replenishes phosphoenolpyruvate. While not all OAAs initially formed in the mesophyll cells following carbon fixation are converted to aspartate. Some are converted to malate. Malate enters the bundle sheath cells and releases CO2 by a malic enzyme, similar to the NAD-ME C4 pathway. The major reason for a NAD-ME portion of C4 pathway in the PEPCK type is to provide NADH in the bundle sheath cells [PMID 20188622]. NADH can be used for the production of ATP that is required to drive the PEPCK reaction.
